Tetrahydrofolate biosynthesis in Pontibacter actiniarum

Class: Cofactor biosynthesis. Proteins placed by automatic annotation (unreviewed entries).

Sub-pathway: 2-amino-4-hydroxy-6-hydroxymethyl-7,8-dihydropteridine diphosphate from 7,8-dihydroneopterin triphosphate
Step 3 of 4: dihydroneopterin aldolase (EC 4.1.2.25). Genes: CA264_20655 (A0A1X9YXH6)
  7,8-dihydroneopterin = 6-hydroxymethyl-7,8-dihydropterin + glycolaldehyde [RHEA:10540]

Sub-pathway: 5,6,7,8-tetrahydrofolate from 7,8-dihydrofolate
Step 1 of 1: dihydrofolate reductase (EC 1.5.1.3). Genes: CA264_11005 (A0A1X9YSU5)
  (6S)-5,6,7,8-tetrahydrofolate + NADP(+) = 7,8-dihydrofolate + NADPH + H(+) [RHEA:15009]

Not placed at a step:
Other members. Genes: CA264_10765 (A0A1X9YSP4)
